Organism: Alkalibacterium pelagium. Proteins placed by automatic annotation (unreviewed entries).

Member: thymidylate synthase (EC 2.1.1.45). Genes: thyA (SAMN04488099_1068, A0A1H7JQ31)
  dUMP + (6R)-5,10-methylene-5,6,7,8-tetrahydrofolate = 7,8-dihydrofolate + dTMP [RHEA:12104]

Pathway: dTTP biosynthesis (pyrimidine metabolism) in Alkalibacterium pelagium.
